Benzoate degradation - Thauera aminoaromatica
KEGG pathway tmz00362
Organism: Thauera aminoaromatica (Prokaryotes > Bacteria > Betaproteobacteria > Thauera)
Genes are placed on KEGG's reference pathway by orthology. The organism may not use every step.
Class: Metabolism > Xenobiotics biodegradation and metabolism

## Catechol meta-cleavage, catechol => acetyl-CoA / 4-methylcatechol => propanoyl-CoA (module M00569, complete in this genome)
1. Catechol => 2-Hydroxymuconate semialdehyde. Catechol + Oxygen <=> 2-Hydroxymuconate semialdehyde (R00816, EC 1.13.11.2). Catalysed by catechol 2,3-dioxygenase: Tmz1t_3093, Tmz1t_3109.
2. 2-Hydroxymuconate semialdehyde => 2-Hydroxymuconate. 2-Hydroxymuconate semialdehyde + NAD+ + H2O <=> 2-Hydroxymuconate + NADH + H+ (R02762, EC 1.2.1.85). Catalysed by aminomuconate-semialdehyde/2-hydroxymuconate-6-semialdehyde dehydrogenase: Tmz1t_3092.
3. 2-Hydroxymuconate <=> gamma-Oxalocrotonate (R03966, EC 5.3.2.6). Catalysed by 4-oxalocrotonate tautomerase: Tmz1t_3104.
4. gamma-Oxalocrotonate => 2-Hydroxy-2,4-pentadienoate. gamma-Oxalocrotonate <=> 2-Hydroxy-2,4-pentadienoate + CO2 (R02602, EC 4.1.1.77). Catalysed by 2-oxo-3-hexenedioate decarboxylase: Tmz1t_3090.
  Alternative to steps 2-4: 2-Hydroxymuconate semialdehyde => 2-Hydroxy-2,4-pentadienoate. 2-Hydroxy-2,4-pentadienoate + Formate <=> 2-Hydroxymuconate semialdehyde + H2O (R02604, EC 3.7.1.9). Catalysed by 2-hydroxymuconate-semialdehyde hydrolase: Tmz1t_3110.
5. 2-Hydroxy-2,4-pentadienoate => 4-Hydroxy-2-oxopentanoate. 2-Hydroxy-2,4-pentadienoate + H2O <=> 4-Hydroxy-2-oxopentanoate (R02601, EC 4.2.1.80). Catalysed by 2-oxopent-4-enoate/cis-2-oxohex-4-enoate hydratase: Tmz1t_2077, Tmz1t_3091.
6. 4-Hydroxy-2-oxopentanoate => Pyruvate + Acetaldehyde. Acetaldehyde + Pyruvate <=> 4-Hydroxy-2-oxopentanoate (R00750, EC 4.1.3.39). Catalysed by 4-hydroxy-2-oxovalerate/4-hydroxy-2-oxohexanoate aldolase: Tmz1t_2079, Tmz1t_3105.
7. Acetaldehyde <=> Acetyl-CoA. Acetaldehyde + CoA + NAD+ <=> Acetyl-CoA + NADH + H+ (R00228, EC 1.2.1.10). Catalysed by acetaldehyde/propanal dehydrogenase: Tmz1t_2078, Tmz1t_3106.
8. New starting compound: 4-Methylcatechol => 2-Hydroxy-5-methyl-cis,cis-muconic semialdehyde. 4-Methylcatechol + Oxygen <=> 2-Hydroxy-5-methyl-cis,cis-muconic semialdehyde (R05295, EC 1.13.11.2). Catalysed by catechol 2,3-dioxygenase: Tmz1t_3093, Tmz1t_3109.
9. 2-Hydroxy-5-methyl-cis,cis-muconic semialdehyde => 2-Hydroxy-5-methyl-cis,cis-muconate. 2-Hydroxy-5-methyl-cis,cis-muconic semialdehyde + NAD+ + H2O <=> 2-Hydroxy-5-methyl-cis,cis-muconate + NADH + H+ (R05353, EC 1.2.1.85). Catalysed by aminomuconate-semialdehyde/2-hydroxymuconate-6-semialdehyde dehydrogenase: Tmz1t_3092.
10. 2-Hydroxy-5-methyl-cis,cis-muconate <=> 2-Oxo-5-methyl-cis-muconate (R05389, EC 5.3.2.6). Catalysed by 4-oxalocrotonate tautomerase: Tmz1t_3104.
11. 2-Oxo-5-methyl-cis-muconate => 2-Hydroxy-cis-hex-2,4-dienoate. 2-Oxo-5-methyl-cis-muconate <=> 2-Hydroxy-cis-hex-2,4-dienoate + CO2 (R05374, EC 4.1.1.77). Catalysed by 2-oxo-3-hexenedioate decarboxylase: Tmz1t_3090.
  Alternative to steps 9-11: 2-Hydroxy-5-methyl-cis,cis-muconic semialdehyde => 2-Hydroxy-cis-hex-2,4-dienoate. 2-Hydroxy-5-methyl-cis,cis-muconic semialdehyde + H2O <=> Formate + 2-Hydroxy-cis-hex-2,4-dienoate (R05865, EC 3.7.1.9). Catalysed by 2-hydroxymuconate-semialdehyde hydrolase: Tmz1t_3110.
12. 2-Hydroxy-cis-hex-2,4-dienoate => 4-Hydroxy-2-oxohexanoic acid. 2-Hydroxy-cis-hex-2,4-dienoate + H2O <=> 4-Hydroxy-2-oxohexanoic acid (R05864, EC 4.2.1.132). Catalysed by 2-oxopent-4-enoate/cis-2-oxohex-4-enoate hydratase: Tmz1t_2077, Tmz1t_3091.
13. 4-Hydroxy-2-oxohexanoic acid => Pyruvate + Propanal. Propanal + Pyruvate <=> 4-Hydroxy-2-oxohexanoic acid (R05298, EC 4.1.3.43). Catalysed by 4-hydroxy-2-oxovalerate/4-hydroxy-2-oxohexanoate aldolase: Tmz1t_2079, Tmz1t_3105.
14. Propanal => Propanoyl-CoA. Propanal + NAD+ + CoA <=> Propanoyl-CoA + NADH + H+ (R09097, EC 1.2.1.87). Catalysed by acetaldehyde/propanal dehydrogenase: Tmz1t_2078, Tmz1t_3106.

## Benzoyl-CoA degradation, benzoyl-CoA => 3-hydroxypimeloyl-CoA (module M00541, complete in this genome)
1. Benzoyl-CoA => Cyclohexa-1,5-diene-1-carbonyl-CoA. Benzoyl-CoA + Reduced ferredoxin + 2 ATP + 2 H2O <=> Cyclohexa-1,5-diene-1-carbonyl-CoA + Oxidized ferredoxin + 2 Orthophosphate + 2 ADP (R02451, EC 1.3.7.8). Catalysed by benzoyl-CoA reductase subunit C: Tmz1t_2951; benzoyl-CoA reductase subunit B: Tmz1t_2950; benzoyl-CoA reductase subunit A: Tmz1t_2949; benzoyl-CoA reductase subunit D: Tmz1t_2948.
2. Cyclohexa-1,5-diene-1-carbonyl-CoA <=> 6-Hydroxycyclohex-1-ene-1-carbonyl-CoA. Cyclohexa-1,5-diene-1-carbonyl-CoA + H2O <=> 6-Hydroxycyclohex-1-ene-1-carbonyl-CoA (R05597, EC 4.2.1.100). Catalysed by cyclohexa-1,5-dienecarbonyl-CoA hydratase: Tmz1t_2952.
3. 6-Hydroxycyclohex-1-ene-1-carbonyl-CoA => 6-Oxocyclohex-1-ene-1-carbonyl-CoA. 6-Hydroxycyclohex-1-ene-1-carbonyl-CoA + NAD+ <=> 6-Oxocyclohex-1-ene-1-carbonyl-CoA + NADH + H+ (R05581, EC 1.1.1.368). Catalysed by 6-hydroxycyclohex-1-ene-1-carbonyl-CoA dehydrogenase: Tmz1t_2954, Tmz1t_4042.
4. 6-Oxocyclohex-1-ene-1-carbonyl-CoA => 3-Hydroxypimeloyl-CoA. 6-Oxocyclohex-1-ene-1-carbonyl-CoA + 2 H2O <=> 3-Hydroxypimeloyl-CoA (R05594, EC 3.7.1.21). Catalysed by 6-oxocyclohex-1-ene-carbonyl-CoA hydrolase: Tmz1t_2953.

## Benzene degradation, benzene => catechol (module M00548, complete in this genome)
1. Benzene => Phenol. Benzene + Oxygen + NADH + H+ <=> Phenol + NAD+ + H2O (R10042, EC 1.14.13.244). Catalysed by phenol/toluene 2-monooxygenase (NADH) P3/A3: Tmz1t_3113; phenol/toluene 2-monooxygenase (NADH) P1/A1: Tmz1t_3115; phenol/toluene 2-monooxygenase (NADH) P2/A2: Tmz1t_3114; phenol/toluene 2-monooxygenase (NADH) P4/A4: Tmz1t_3112; phenol/toluene 2-monooxygenase (NADH) P5/A5: Tmz1t_3111; phenol/toluene 2-monooxygenase (NADH) P0/A0: Tmz1t_3116.
2. Phenol => Catechol. Phenol + Oxygen + NADH + H+ <=> Catechol + NAD+ + H2O (R10043, EC 1.14.13.244). Catalysed by phenol/toluene 2-monooxygenase (NADH) P3/A3: Tmz1t_3113; phenol/toluene 2-monooxygenase (NADH) P1/A1: Tmz1t_3115; phenol/toluene 2-monooxygenase (NADH) P2/A2: Tmz1t_3114; phenol/toluene 2-monooxygenase (NADH) P4/A4: Tmz1t_3112; phenol/toluene 2-monooxygenase (NADH) P5/A5: Tmz1t_3111; phenol/toluene 2-monooxygenase (NADH) P0/A0: Tmz1t_3116.

## Further reactions
  Cyclohexane-1-carboxylate => trans-4-Hydroxycyclohexanecarboxylate. Cyclohexane-1-carboxylate + 2 Reduced ferredoxin + Oxygen + 2 H+ <=> trans-4-Hydroxycyclohexanecarboxylate + 2 Oxidized ferredoxin + H2O (R13327, EC 1.14.15.40). Catalysed by ferredoxin, 2Fe-2S: Tmz1t_2200.
  3-Oxoadipyl-CoA => Succinyl-CoA + Acetyl-CoA. Succinyl-CoA + Acetyl-CoA <=> CoA + 3-Oxoadipyl-CoA (R00829, EC 2.3.1.16, 2.3.1.174). Catalysed by acetyl-CoA acyltransferase: Tmz1t_0409, Tmz1t_0810; 3-oxoadipyl-CoA thiolase: Tmz1t_1508.
  3,4-Dihydroxybenzoate => 3-Carboxy-cis,cis-muconate. 3,4-Dihydroxybenzoate + Oxygen <=> 3-Carboxy-cis,cis-muconate (R01631, EC 1.13.11.3). Catalysed by protocatechuate 3,4-dioxygenase, beta subunit: Tmz1t_1486.
  4-Hydroxybenzoyl-CoA => 4-Hydroxybenzoate. 4-Hydroxybenzoyl-CoA + H2O <=> 4-Hydroxybenzoate + CoA (R01301, EC 3.1.2.23). Catalysed by 4-hydroxybenzoyl-CoA thioesterase: Tmz1t_2489.
  4-Hydroxybenzoyl-CoA => Benzoyl-CoA. 4-Hydroxybenzoyl-CoA + Reduced ferredoxin <=> Benzoyl-CoA + Oxidized ferredoxin + H2O (R05316, EC 1.1.7.1). Catalysed by 4-hydroxybenzoyl-CoA reductase subunit gamma: Tmz1t_0224; 4-hydroxybenzoyl-CoA reductase subunit alpha: Tmz1t_0225; 4-hydroxybenzoyl-CoA reductase subunit beta: Tmz1t_0226.
  Benzoyl-CoA => 2,3-Epoxy-2,3-dihydrobenzoyl-CoA. Benzoyl-CoA + NADPH + H+ + Oxygen <=> 2,3-Epoxy-2,3-dihydrobenzoyl-CoA + NADP+ + H2O (R09555, EC 1.14.13.208). Catalysed by benzoyl-CoA 2,3-epoxidase subunit B: Tmz1t_3908.
  2,3-Epoxy-2,3-dihydrobenzoyl-CoA => 3,4-Didehydroadipyl-CoA semialdehyde. 2,3-Epoxy-2,3-dihydrobenzoyl-CoA + 2 H2O <=> 3,4-Didehydroadipyl-CoA semialdehyde + Formate (R09556, EC 4.1.2.44). Catalysed by benzoyl-CoA-dihydrodiol lyase: Tmz1t_3907.
  3-Hydroxypimeloyl-CoA => 3-Oxopimeloyl-CoA. 3-Hydroxypimeloyl-CoA + NAD+ <=> 3-Oxopimeloyl-CoA + NADH + H+ (R05305, EC 1.1.1.35). Catalysed by 3-hydroxyacyl-CoA dehydrogenase / enoyl-CoA hydratase / 3-hydroxybutyryl-CoA epimerase: Tmz1t_0807; 3-hydroxyacyl-CoA dehydrogenase: Tmz1t_0809.
  3-Oxopimeloyl-CoA => Glutaryl-CoA. 3-Oxopimeloyl-CoA + CoA <=> Glutaryl-CoA + Acetyl-CoA (R05586, EC 2.3.1.16). Catalysed by acetyl-CoA acyltransferase: Tmz1t_0409, Tmz1t_0810.
  Glutaryl-CoA => Crotonoyl-CoA. Glutaryl-CoA + Electron-transferring flavoprotein <=> Crotonoyl-CoA + Reduced electron-transferring flavoprotein + CO2 (R02488, EC 1.3.8.6). Catalysed by glutaryl-CoA dehydrogenase: Tmz1t_0419.
  Crotonoyl-CoA => (S)-3-Hydroxybutanoyl-CoA. (S)-3-Hydroxybutanoyl-CoA <=> Crotonoyl-CoA + H2O (R03026, EC 4.2.1.17). Catalysed by enoyl-CoA hydratase: Tmz1t_0876; 3-hydroxyacyl-CoA dehydrogenase / enoyl-CoA hydratase / 3-hydroxybutyryl-CoA epimerase: Tmz1t_0807.
  (S)-3-Hydroxybutanoyl-CoA => Acetoacetyl-CoA. (S)-3-Hydroxybutanoyl-CoA + NADP+ <=> Acetoacetyl-CoA + NADPH + H+ (R01976, EC 1.1.1.157). Catalysed by 3-hydroxybutyryl-CoA dehydrogenase: Tmz1t_1511, Tmz1t_3082.
  Acetoacetyl-CoA => Acetyl-CoA. 2 Acetyl-CoA <=> CoA + Acetoacetyl-CoA (R00238, EC 2.3.1.16, 2.3.1.9). Catalysed by acetyl-CoA C-acetyltransferase: Tmz1t_0732, Tmz1t_0806, Tmz1t_2491, Tmz1t_2659; acetyl-CoA acyltransferase: Tmz1t_0409, Tmz1t_0810.
  Benzoate => Benzoyl-CoA. ATP + Benzoate + CoA <=> AMP + Diphosphate + Benzoyl-CoA (R01422, EC 6.2.1.25). Catalysed by benzoate-CoA ligase: Tmz1t_3136.
  3-Sulfocatechol => 2-Hydroxymuconate. 3-Sulfocatechol + Oxygen + H2O <=> 2-Hydroxymuconate + Sulfite (R07795, EC 1.13.11.2). Catalysed by catechol 2,3-dioxygenase: Tmz1t_3093, Tmz1t_3109.
  Benzoate => (1R,6S)-1,6-Dihydroxycyclohexa-2,4-diene-1-carboxylate. Benzoate + NADH + H+ + Oxygen <=> (1R,6S)-1,6-Dihydroxycyclohexa-2,4-diene-1-carboxylate + NAD+ (R05621, EC 1.14.12.10). Catalysed by benzoate/toluate 1,2-dioxygenase subunit alpha: Tmz1t_3096; benzoate/toluate 1,2-dioxygenase subunit beta: Tmz1t_3097; benzoate/toluate 1,2-dioxygenase reductase component: Tmz1t_3098.
  (1R,6S)-1,6-Dihydroxycyclohexa-2,4-diene-1-carboxylate => Catechol. (1R,6S)-1,6-Dihydroxycyclohexa-2,4-diene-1-carboxylate + NAD+ <=> Catechol + NADH + CO2 + H+ (R00813, EC 1.3.1.25). Catalysed by dihydroxycyclohexadiene carboxylate dehydrogenase: Tmz1t_3099.
  Benzoate => (1R,6S)-1,6-Dihydroxycyclohexa-2,4-diene-1-carboxylate. Benzoate + NADPH + H+ + Oxygen <=> (1R,6S)-1,6-Dihydroxycyclohexa-2,4-diene-1-carboxylate + NADP+ (R05622, EC 1.14.12.10). Catalysed by benzoate/toluate 1,2-dioxygenase subunit alpha: Tmz1t_3096; benzoate/toluate 1,2-dioxygenase subunit beta: Tmz1t_3097; benzoate/toluate 1,2-dioxygenase reductase component: Tmz1t_3098.

## Modules complete in this genome
  Benzoyl-CoA degradation, benzoyl-CoA => 3-hydroxypimeloyl-CoA (M00541)
  Benzene degradation, benzene => catechol (M00548)
  Benzoate degradation, benzoate => catechol / methylbenzoate => methylcatechol (M00551)
  Catechol meta-cleavage, catechol => acetyl-CoA / 4-methylcatechol => propanoyl-CoA (M00569)
